One subsystem of EMBL GEMs Lutibaculum baratangense AMV1, a genome-scale metabolic model of Lutibaculum baratangense AMV1: 27 reactions and 19 genes.
The model file names no subsystems; reactions are grouped by the subsystem or pathway that their identifiers have in BiGG, VMH, KEGG or MetaCyc, so a group may be only a fragment of its pathway.

1. Murein D,D-endopeptidase (murein5px4p) (periplasm)
   H2O + Two disacharide linked murein units, pentapeptide crosslinked tetrapeptide (A2pm->D-ala) (middle of chain) -> Two linked disacharide pentapeptide and tetrapeptide murein units (uncrosslinked, middle of chain)  (periplasm)
   Genes: WP_023430998.1

2. Murein D,D-endopeptidase (murein4px4px4p) (periplasm)
   H2O + Three disacharide linked murein units (tetrapeptide crosslinked tetrapeptide (A2pm->D-ala) & tetrapeptide corsslinked tetrapeptide (A2pm->D-ala)) (middle of chain) -> Three disacharide linked murein units (tetrapeptide crosslinked tetrapeptide (A2pm->D-ala), one uncrosslinked tetrapaptide) (middle of chain)  (periplasm)
   Genes: WP_023430998.1

3. Murein lytic transglycosylase (murein4px4p4p) (periplasm)
   Three disacharide linked murein units (tetrapeptide crosslinked tetrapeptide (A2pm->D-ala), one uncrosslinked tetrapaptide) (middle of chain) -> N-Acetyl-D-glucosamine(anhydrous)N-Acetylmuramyl-tetrapeptide + Two disacharide linked murein units, tetrapeptide corsslinked tetrapeptide (A2pm->D-ala) (middle of chain)  (periplasm)
   Genes: WP_023430245.1 or WP_023431528.1 or WP_023432826.1 or WP_023433332.1 or WP_023433412.1

4. N-Acetyl-D-glucosamine(anhydrous)N-Acetylmuramyl-tetrapeptide amidase (periplasm)
   N-Acetyl-D-glucosamine(anhydrous)N-Acetylmuramyl-tetrapeptide + H2O -> L-alanine-D-glutamate-meso-2,6-diaminoheptanedioate-D-alanine + N-Acetyl-D-glucosamine(anhydrous)N-Acetylmuramic acid  (periplasm)
   Genes: WP_081718468.1

5. Tetrapeptide (LalaDgluMdapDala) transport via ABC system (periplasm)
   ATP [cytosol] + H2O [cytosol] + L-alanine-D-glutamate-meso-2,6-diaminoheptanedioate-D-alanine [periplasm] -> L-alanine-D-glutamate-meso-2,6-diaminoheptanedioate-D-alanine [cytosol] + ADP [cytosol] + H+ [cytosol] + Phosphate [cytosol]

6. Tetrapeptide L,D-carboxypeptidase
   L-alanine-D-glutamate-meso-2,6-diaminoheptanedioate-D-alanine + H2O -> L-alanine-D-glutamate-meso-2,6-diaminoheptanedioate + D-Alanine  (cytosol)

7. L-alanyl-gamma-D-glutamyl-meso-diaminopimelate hydrolase
   L-alanine-D-glutamate-meso-2,6-diaminoheptanedioate + H2O -> Meso-2,6-Diaminoheptanedioate + L-alanine-D-glutamate  (cytosol)

8. L-alanyl-gamma-glutamate epimerase, EC 5.1.1.20
   L-alanine-D-glutamate <-> L-alanine-L-glutamate  (cytosol)
   Genes: WP_023432815.1

9. L-alanyl-gamma-L-glutamate peptidase, EC 3.4.13.18
   L-alanine-L-glutamate + H2O -> L-Alanine + L-Glutamate  (cytosol)

10. GlcNAc-anhMurNAc transport in via proton symport (periplasm)
   N-Acetyl-D-glucosamine(anhydrous)N-Acetylmuramic acid [periplasm] + H+ [periplasm] -> N-Acetyl-D-glucosamine(anhydrous)N-Acetylmuramic acid [cytosol] + H+ [cytosol]
   Genes: WP_023430567.1

11. N-Acetyl-D-glucosamine(anhydrous)N-Acetylmuramyl beta -1,4-N-acetylglucosaminidase
   N-Acetyl-D-glucosamine(anhydrous)N-Acetylmuramic acid + H2O -> N-Acetyl-D-glucosamine + 1,6-anhydrous-N-Acetylmuramate  (cytosol)
   Genes: WP_023433727.1

12. N-acetylglucosamine kinase, EC 2.7.1.59
   N-Acetyl-D-glucosamine + ATP -> N-Acetyl-D-glucosamine 6-phosphate + ADP + H+  (cytosol)

13. 1,6-anhydrous-N-Acetylmuramate kinase
   1,6-anhydrous-N-Acetylmuramate + ATP + H2O -> N-acetylmuramate 6-phosphate + ADP + H+  (cytosol)
   Genes: WP_023432102.1

14. GlcNAc-anhMurNAc tetrapeptide transport in via proton symport (periplasm)
   N-Acetyl-D-glucosamine(anhydrous)N-Acetylmuramyl-tetrapeptide [periplasm] + H+ [periplasm] -> N-Acetyl-D-glucosamine(anhydrous)N-Acetylmuramyl-tetrapeptide [cytosol] + H+ [cytosol]
   Genes: WP_023430567.1

15. N-Acetyl-D-glucosamine(anhydrous)N-Acetylmuramyl-tetrapeptide amidase
   N-Acetyl-D-glucosamine(anhydrous)N-Acetylmuramyl-tetrapeptide + H2O -> L-alanine-D-glutamate-meso-2,6-diaminoheptanedioate-D-alanine + N-Acetyl-D-glucosamine(anhydrous)N-Acetylmuramic acid  (cytosol)
   Genes: WP_040484930.1

16. N-Acetyl-D-glucosamine(anhydrous)N-Acetylmuramyl-tetrapeptide beta -1,4-N-acetylglucosaminidase
   N-Acetyl-D-glucosamine(anhydrous)N-Acetylmuramyl-tetrapeptide + H2O -> N-Acetyl-D-glucosamine + 1,6-anhydrous-N-Acetylmuramyl-tetrapeptide  (cytosol)
   Genes: WP_023433727.1

17. Anhydrous-N-Acetylmuramyl-tetrapeptide amidase
   1,6-anhydrous-N-Acetylmuramyl-tetrapeptide + H2O -> L-alanine-D-glutamate-meso-2,6-diaminoheptanedioate-D-alanine + 1,6-anhydrous-N-Acetylmuramate  (cytosol)
   Genes: WP_040484930.1

18. Murein D,D-endopeptidase (murein4px4p) (periplasm)
   H2O + Two disacharide linked murein units, tetrapeptide corsslinked tetrapeptide (A2pm->D-ala) (middle of chain) -> Two linked disacharide tetrapeptide murein units (uncrosslinked, middle of chain)  (periplasm)
   Genes: WP_023430998.1

19. Murein lytic transglycosylase (murein4p4p) (periplasm)
   Two linked disacharide tetrapeptide murein units (uncrosslinked, middle of chain) -> 2 N-Acetyl-D-glucosamine(anhydrous)N-Acetylmuramyl-tetrapeptide  (periplasm)
   Genes: WP_023430245.1 or WP_023431528.1 or WP_023432826.1 or WP_023433332.1 or WP_023433412.1

20. Murein L,D-endopeptidase (murein3px3p) (periplasm)
   H2O + Two disacharide linked murein units, tripeptide crosslinked tripeptide (A2pm->A2pm) (middle of chain) -> Two linked disacharide tripeptide murein units (uncrosslinked, middle of chain)  (periplasm)
   Genes: WP_023431413.1 or WP_023431989.1 or WP_023432097.1 or WP_040484847.1 or WP_051402183.1 or WP_081718515.1 or WP_081718640.1

21. Murein lytic transglycosylase (murein3p3p) (periplasm)
   Two linked disacharide tripeptide murein units (uncrosslinked, middle of chain) -> 2 N-Acetyl-D-glucosamine(anhydrous)N-Acetylmuramyl-tripeptide  (periplasm)
   Genes: WP_023430245.1 or WP_023431528.1 or WP_023432826.1 or WP_023433332.1 or WP_023433412.1

22. GlcNAc-anhMurNAc tripeptide transport in via proton symport (periplasm)
   N-Acetyl-D-glucosamine(anhydrous)N-Acetylmuramyl-tripeptide [periplasm] + H+ [periplasm] -> N-Acetyl-D-glucosamine(anhydrous)N-Acetylmuramyl-tripeptide [cytosol] + H+ [cytosol]
   Genes: WP_023430567.1

23. N-Acetyl-D-glucosamine(anhydrous)N-Acetylmuramyl-tripeptide amidase
   N-Acetyl-D-glucosamine(anhydrous)N-Acetylmuramyl-tripeptide + H2O -> L-alanine-D-glutamate-meso-2,6-diaminoheptanedioate + N-Acetyl-D-glucosamine(anhydrous)N-Acetylmuramic acid  (cytosol)
   Genes: WP_040484930.1

24. N-Acetyl-D-glucosamine(anhydrous)N-Acetylmuramyl-tripeptide beta -1,4-N-acetylglucosaminidase
   N-Acetyl-D-glucosamine(anhydrous)N-Acetylmuramyl-tripeptide + H2O -> N-Acetyl-D-glucosamine + 1,6-anhydrous-N-Acetylmuramyl-tripeptide  (cytosol)
   Genes: WP_023433727.1

25. Anhydrous-N-Acetylmuramyl-tripeptide amidase
   1,6-anhydrous-N-Acetylmuramyl-tripeptide + H2O -> L-alanine-D-glutamate-meso-2,6-diaminoheptanedioate + 1,6-anhydrous-N-Acetylmuramate  (cytosol)
   Genes: WP_040484930.1

26. Murein L,D-endopeptidase (murein5px3p) (periplasm)
   H2O + Two disacharide linked murein units, pentapeptide corsslinked tripeptide (A2pm->A2pm) (middle of chain) -> Two linked disacharide pentapeptide and tripeptide murein units (uncrosslinked, middle of chain)  (periplasm)
   Genes: WP_023431413.1 or WP_023431989.1 or WP_023432097.1 or WP_040484847.1 or WP_051402183.1 or WP_081718515.1 or WP_081718640.1

27. Murein lytic transglycosylase (murein4p3p) (periplasm)
   Two linked disacharide tetrapeptide and tripeptide murein units (uncrosslinked, middle of chain) -> N-Acetyl-D-glucosamine(anhydrous)N-Acetylmuramyl-tripeptide + N-Acetyl-D-glucosamine(anhydrous)N-Acetylmuramyl-tetrapeptide  (periplasm)
   Genes: WP_023430245.1 or WP_023431528.1 or WP_023432826.1 or WP_023433332.1 or WP_023433412.1

Genes: WP_040484930.1, WP_023433727.1, WP_023430567.1, WP_081718468.1, WP_023432815.1, WP_023432102.1, WP_023430998.1, WP_023431413.1, WP_023431989.1, WP_023432097.1, WP_040484847.1, WP_051402183.1, WP_081718515.1, WP_081718640.1, WP_023430245.1, WP_023431528.1, WP_023432826.1, WP_023433332.1, WP_023433412.1

Subsystem: Murein Recycling